Fluorobenzoate degradation - Shewanella khirikhana
KEGG pathway skh00364
Organism: Shewanella khirikhana (Prokaryotes > Bacteria > other Gammaproteobacteria > Shewanella)
The steps and any description are KEGG's general ones. This genome's genes are matched to them by orthology.
Class: Metabolism > Xenobiotics biodegradation and metabolism

Reactions
5-Fluoromuconolactone => 2-Maleylacetate. 5-Fluoromuconolactone + H2O <=> 2-Maleylacetate + Hydrofluoric acid (R08120, EC 3.1.1.45). Catalysed by carboxymethylenebutenolidase: clcD (STH12_00147).
4-Fluoromuconolactone => 2-Maleylacetate. 4-Fluoromuconolactone + H2O <=> 2-Maleylacetate + Hydrofluoric acid (R08121, EC 3.1.1.45). Catalysed by carboxymethylenebutenolidase: clcD.
